MapMan bin: Nucleotide metabolism > deoxynucleotides > biosynthesis > ribonucleoside-diphosphate reductase heterodimer
Species: Utricularia gibba
Database: MapMan bin assignment (PLAZA 5.0)
Identifier: 6.3.1.1
Parent bin: Nucleotide metabolism > deoxynucleotides > biosynthesis
Child terms with annotated genes: Nucleotide metabolism > deoxynucleotides > biosynthesis > ribonucleoside-diphosphate reductase heterodimer > large subunit (2); Nucleotide metabolism > deoxynucleotides > biosynthesis > ribonucleoside-diphosphate reductase heterodimer > small subunit (2)

Nucleotide metabolism > deoxynucleotides > biosynthesis > ribonucleoside-diphosphate reductase heterodimer > large subunit (2):
- unitig_899.g14622
- unitig_899.g14623

Nucleotide metabolism > deoxynucleotides > biosynthesis > ribonucleoside-diphosphate reductase heterodimer > small subunit (2):
unitig_748.g8011, unitig_748.g7073
